MapMan bin: Vesicle trafficking > Golgi-ER retrograde trafficking > vesicle tethering > COG tethering complex > component COG6
Species: Salvia bowleyana
Database: MapMan bin assignment (PLAZA 5.0)
Identifier: 22.2.3.1.6
Parent bin: Vesicle trafficking > Golgi-ER retrograde trafficking > vesicle tethering > COG tethering complex

Genes assigned to this bin (1):
- SalBow4G1488
